EMBL GEMs Sphingomonas mucosissima DSM 17494: Exchange and demand reactions
Organism: Sphingomonas mucosissima DSM 17494
138 reactions.

Boundary reactions, extracellular space, both ways: D-Glucose; H2O; H+; 2-Phosphoglycolate; L-Leucine; 3-Methylbutanoic acid; 3-Oxoadipate; L-alanine-D-glutamate-meso-2,6-diaminoheptanedioate; 4-Hydroxybenzoate; 4-Hydroxy-L-threonine; Chloride; L-alanine-D-glutamate-meso-2,6-diaminoheptanedioate-D-alanine; Dextrin; Acetaldehyde; Acetate; Choline; Phosphate; Adenosine; Ammonium; 2-Oxoglutarate; L-Malate; D-Alanyl-D-alanine; L-Cysteine; L-Arginine; D Arabinose; Fe3+; L-Lysine; Ornithine; L-Aspartate; Arsenite; Arsenate; Potassium; Beta-Alanine; Cellobiose; Methanol; Butanesulfonate; Butyrate (n-C4:0); Benzyl alcohol; Benzoate; Calcium; Choline sulfate; Citrate; Magnesium; Mn2+; Co2+; Zinc; Succinate; Formate; Oxalate; CO2; Coniferol; Cytosine; Cu2+; Cu+; O2; L-Glutamate; Cytidine; Deoxyadenosine; Decanoate (n-C10:0); Deoxycytidine; Dimethyl sulfide; Dimethyl sulfoxide; Deoxyuridine; D-Galacturonate; Ethanolamine; Ethanesulfonate; Ethanol; H2; Fe2+; Enterochelin; Fe-enterobactin; Folate; D-Fructose; Fumarate; D-Galactose; D-Galactonate; Reduced glutathione; D-Glucuronate; Glycine betaine; Glycolate; Glycerol; Oxidized glutathione; Hydrogen peroxide; Guanine; Hydrogen sulfide; Hexanesulfonate; 4-Hydroxyphenylacetate; Hypoxanthine; Taurine; Isobutyrate; L-Isoleucine; Indole; Isethionic acid; Lactose; L-alanine-D-glutamate; L-alanine-L-glutamate; Laminaribiose; Laminarin (n=30 repeat units, beta -1,3 glc); D-Malate; Maltoheptaose; Maltohexaose; Molybdate; Methanesulfonate; Nitrite; Nitrate; Uridine; Oxaloacetate; Undecaprenyl diphosphate galactose-rhamnose-mannose-abequose-acetyl; Octanoate (n-C8:0); Orotate; Phenylacetic acid; Phthiocerol dimycocerosate A (Mtb); Propionate (n-C3:0); Phosphonate; L-Prolinylglycine; Pyridoxine; Pyruvate; Sulfate; L-Valine; Raffinose; Spermidine; Salmochelin-S4-Fe-III; Salmochelin-S4; D-Sorbitol; Shikimate; Sulfur; Sucrose; Sulfoacetate; Thymidine; Toluene; Trehalose.
Boundary reactions, cytosol, leaves the system: P-Cresol; 4-Hydroxy-benzyl alcohol; 5'-deoxyribose; Bis-molybdopterin guanine dinucleotide; Heme O; Lipoate (protein bound); Siroheme.